Organism: Arcobacter nitrofigilis DSM 7299, genome GCF_000092245.1 (Campylobacterota); 22 of 26 orthologous groups of one pathway present.

- AlaS, Alanyl-tRNA synthetase (COG0013; EC 6.1.1.7): ARNIT_RS02200 (WP_013134249.1, 850 aa)
- ArgS, Arginyl-tRNA synthetase (COG0018; EC 6.1.1.19): ARNIT_RS02105 (WP_013134228.1, 530 aa)
- AspS, Aspartyl-tRNA synthetase (COG0173; EC 6.1.1.12): ARNIT_RS05650 (WP_013134935.1, 583 aa)
- CysS, Cysteinyl-tRNA synthetase (COG0215; EC 6.1.1.16): ARNIT_RS14215 (WP_223294381.1, 464 aa)
- GatA, Asp-tRNAAsn/Glu-tRNAGln amidotransferase A subunit or related amidase (COG0154; EC 6.3.5.7): ARNIT_RS07145 (WP_013135233.1, 453 aa), ARNIT_RS13600 (WP_013136498.1, 598 aa)
- GatB, Asp-tRNAAsn/Glu-tRNAGln amidotransferase B subunit (COG0064): ARNIT_RS00590 (WP_013133930.1, 472 aa), ARNIT_RS11025 (WP_013136018.1, 754 aa)
- GatC, Asp-tRNAAsn/Glu-tRNAGln amidotransferase C subunit (COG0721): ARNIT_RS14330 (WP_013136645.1, 96 aa)
- GlyS, Glycyl-tRNA synthetase beta subunit (COG0751; EC 6.1.1.14): ARNIT_RS08365 (WP_013135478.1, 671 aa)
- GlyQ, Glycyl-tRNA synthetase alpha subunit (COG0752; EC 6.1.1.14): ARNIT_RS12565 (WP_013136311.1, 293 aa)
- HisS, Histidyl-tRNA synthetase (COG0124; EC 6.1.1.21): ARNIT_RS01160 (WP_013134048.1, 281 aa), ARNIT_RS09800 (WP_013135766.1, 407 aa)
- IleS, Isoleucyl-tRNA synthetase (COG0060; EC 6.1.1.5): ARNIT_RS03865 (WP_013134576.1, 908 aa)
- LeuS, Leucyl-tRNA synthetase (COG0495; EC 6.1.1.4): ARNIT_RS03285 (WP_013134467.1, 821 aa)
- LysU, Lysyl-tRNA synthetase (class II) (COG1190; EC 6.1.1.6): ARNIT_RS04655 (WP_041660133.1, 505 aa)
- MetG, Methionyl-tRNA synthetase (COG0143; EC 6.1.1.10): ARNIT_RS08560 (WP_013135517.1, 648 aa)
- PheS, Phenylalanyl-tRNA synthetase alpha subunit (COG0016; EC 6.1.1.20): ARNIT_RS02470 (WP_013134302.1, 330 aa)
- PheT, Phenylalanyl-tRNA synthetase beta subunit (COG0072; EC 6.1.1.20): ARNIT_RS02465 (WP_013134301.1, 772 aa)
- ProS, Prolyl-tRNA synthetase (COG0442; EC 6.1.1.15): ARNIT_RS03235 (WP_013134457.1, 572 aa)
- SerS, Seryl-tRNA synthetase (COG0172; EC 6.1.1.11): ARNIT_RS02860 (WP_013134381.1, 414 aa)
- TrpS, Tryptophanyl-tRNA synthetase (COG0180; EC 6.1.1.2): ARNIT_RS02750 (WP_013134358.1, 320 aa)
- TyrS, Tyrosyl-tRNA synthetase (COG0162; EC 6.1.1.1): ARNIT_RS04605 (WP_013134726.1, 402 aa)
- ThrS, Threonyl-tRNA synthetase (COG0441; EC 6.1.1.3): ARNIT_RS01525 (WP_013134117.1, 602 aa)
- ValS, Valyl-tRNA synthetase (COG0525; EC 6.1.1.9): ARNIT_RS04040 (WP_013134612.1, 882 aa)
Not found in this genome: AsnS (COG0017), GRS1 (COG0423), LysS (COG1384), SepRS (COG2024)

Pathway or system: Aminoacyl-tRNA synthetases.
